Medicarpin biosynthesis

Organism: Oryza sativa aus subgroup
Source: Plant Reactome R-OKA-1119453; GO: flavonoid phytoalexin biosynthetic process (GO:0009716)

Inferred computationally, by protein orthology, from the curated rice pathway; names of forms and residue numbers follow that pathway's proteins.

Parent pathway: Secondary metabolism

Steps:

1. 2-hydroxyformononetin+NADPH->(-)-vestitone+NADP+
Inputs: 2-hydroxyformononetin + NADPH + H+
Outputs: (-)-vestitone + NADP+
Takes place in: cytosol
Catalyst: Homologues of isoflavone reductase homolog IRL (LOC_OS01G01650.1), 2'-hydroxyisoflavone reductase activity (EC 1.3.1.45)
Where:
  Homologues of isoflavone reductase homolog IRL (LOC_OS01G01650.1) = any of Os12t0265100-02, Os01t0106300-01

Members (2): Os01t0106300-01, Os12t0265100-02